L-valine biosynthesis in Parastrongyloides trichosuri

Class: Amino-acid biosynthesis. Proteins placed by automatic annotation (unreviewed entries).

Other members. Genes: A0A0N4ZCV1
